# Ptgds
Organism: Rattus norvegicus (translated from human by orthology)
Evidence: text mining, prediction, high-throughput screens or automatic expansion of pathway diagrams; not curated as such by hand
Identifier: P22057
Protein name: Prostaglandin-H2 D-isomerase

Text-mined or predicted regulation:
Esr2 induces transcription of Ptgds [ExTRI, GEREDB; PMID 12829806, 20193744]
D3ZGG0 induces transcription of Ptgds [GEREDB; PMID 9162076]
Esr1 induces transcription of Ptgds [ExTRI, GEREDB; PMID 20193744]
Jun (Transcription factor Jun) induces transcription of Ptgds [ExTRI, RegNetwork, TRED, DoRothEA confidence D; PMID 19181746]
Mitf induces transcription of Ptgds [GEREDB; PMID 16337607]
Nr5a2 (Nuclear receptor subfamily 5 group A member 2) induces transcription of Ptgds [ExTRI; PMID 17439953]
Spi1 induces transcription of Ptgds [ExTRI; PMID 19181746]
Tfap2a induces transcription of Ptgds [ExTRI, RegNetwork, TRED, DoRothEA confidence D; PMID 17574780]
Tp53 (Cellular tumor antigen p53) represses transcription of Ptgds [GEREDB; PMID 17675519]
Transcription factors without a cited paper, each regulates transcription of Ptgds: A0A8I5ZMQ8, Egr1 [PAZAR, DoRothEA confidence D]; A6HRJ3, Srebf2 [ReMap, DoRothEA confidence D]; Ep300 [ENCODE-distal]; Fos, Pou2f1 [RegNetwork, TRED, DoRothEA confidence D]